Pectin degradation in Cellvibrio japonicus Ueda107

Class: Glycan metabolism. Proteins placed by automatic annotation (unreviewed entries).

Sub-pathway: 2-dehydro-3-deoxy-D-gluconate from pectin
Step 4 of 5: 5-dehydro-4-deoxy-D-glucuronate isomerase (EC 5.3.1.17). Genes: kduI (CJA_0169, B3PGB4)
  5-dehydro-4-deoxy-D-glucuronate = 3-deoxy-D-glycero-2,5-hexodiulosonate [RHEA:23896]
